# Xylene degradation - Flavihumibacter rivuli
KEGG pathway flv00622
Organism: Flavihumibacter rivuli (Prokaryotes > Bacteria > Bacteroidota > Flavihumibacter)
The steps and any description are KEGG's general ones. This genome's genes are matched to them by orthology.
Only part of this genome's gene assignments is listed here.
Class: Metabolism > Xenobiotics biodegradation and metabolism

[Reactions]
  2-Hydroxy-5-methyl-cis,cis-muconate <=> 2-Oxo-5-methyl-cis-muconate (R05389, EC 5.3.2.6). Catalysed by 4-oxalocrotonate tautomerase: KJS94_01725.
